# Lipid metabolism > lipid degradation > glycerol degradation > glycerol kinase

Organism: Galdieria sulphuraria
Source: MapMan bin assignment (Mercator4 X4, Ensembl Plants 39)

Genes assigned to this bin (2):
- Gasu_03170 (glycerol kinase)
- Gasu_60010 (glycerol kinase)

Identifier: 5.7.4.2
Parent bin: Lipid metabolism > lipid degradation > glycerol degradation
